One subsystem of EMBL GEMs Formivibrio citricus DSM 6150, a genome-scale metabolic model of Formivibrio citricus DSM 6150: 10 reactions and 15 genes.
The model file names no subsystems; reactions are grouped by the subsystem or pathway that their identifiers have in BiGG, VMH, KEGG or MetaCyc, so a group may be only a fragment of its pathway.

reaction | equation | compartment | EC | gene rule | PMID
Phosphoribosylpyrophosphate synthetase | ATP + Alpha-D-Ribose 5-phosphate <-> AMP + H+ + 5-Phospho-alpha-D-ribose 1-diphosphate | cytosol | 2.7.6.1 | WP_091197690.1 | -
ATP phosphoribosyltransferase | ATP + 5-Phospho-alpha-D-ribose 1-diphosphate -> Diphosphate + 1-(5-Phosphoribosyl)-ATP | cytosol | 2.4.2.17 | WP_091197594.1 | -
Phosphoribosyl-ATP pyrophosphatase | H2O + 1-(5-Phosphoribosyl)-ATP -> H+ + Diphosphate + 1-(5-Phosphoribosyl)-AMP | cytosol | 3.6.1.31 | WP_091196689.1 | -
Phosphoribosyl-AMP cyclohydrolase | H2O + 1-(5-Phosphoribosyl)-AMP -> 1-(5-Phosphoribosyl)-5-[(5-phosphoribosylamino)methylideneamino]imidazole-4-carboxamide | cytosol | 3.5.4.19 | WP_091194353.1 | -
1-(5-phosphoribosyl)-5-[(5-phosphoribosylamino)methylideneamino)imidazole-4-carboxamide isomerase | 1-(5-Phosphoribosyl)-5-[(5-phosphoribosylamino)methylideneamino]imidazole-4-carboxamide <-> 5-[(5-phospho-1-deoxyribulos-1-ylamino)methylideneamino]-1-(5-phosphoribosyl)imidazole-4-carboxamide | cytosol | 5.3.1.16 | WP_091193979.1 | -
Imidazole-glycerol-3-phosphate synthase | L-Glutamine + 5-[(5-phospho-1-deoxyribulos-1-ylamino)methylideneamino]-1-(5-phosphoribosyl)imidazole-4-carboxamide -> 5-Amino-1-(5-Phospho-D-ribosyl)imidazole-4-carboxamide + D-erythro-1-(Imidazol-4-yl)glycerol 3-phosphate + L-Glutamate + H+ | cytosol | 4.1.3.- | WP_091192573.1 or WP_091192594.1 or WP_091192597.1 or (WP_091192570.1 and WP_091193976.1) or (WP_091192573.1 and WP_091192597.1) or (WP_091192594.1 and WP_091192597.1) or (WP_091193976.1 and WP_091193983.1) | -
Imidazoleglycerol-phosphate dehydratase | D-erythro-1-(Imidazol-4-yl)glycerol 3-phosphate -> H2O + 3-(Imidazol-4-yl)-2-oxopropyl phosphate | cytosol | 4.2.1.19 | WP_091193987.1 | -
Histidinol-phosphate transaminase | L-Glutamate + 3-(Imidazol-4-yl)-2-oxopropyl phosphate -> 2-Oxoglutarate + L-Histidinol phosphate | cytosol | 2.6.1.9 | WP_091193504.1 | -
Histidinol-phosphatase | H2O + L-Histidinol phosphate -> L-Histidinol + Phosphate | cytosol | 3.1.3.15 | WP_091190579.1 | -
Histidinol dehydrogenase | H2O + L-Histidinol + 2 Nicotinamide adenine dinucleotide -> 3 H+ + L-Histidine + 2 Nicotinamide adenine dinucleotide - reduced | cytosol | 1.1.1.23 | WP_091194364.1 | -

Genes: WP_091197594.1, WP_091194364.1, WP_091190579.1, WP_091193504.1, WP_091192573.1, WP_091192594.1, WP_091192597.1, WP_091192570.1, WP_091193976.1, WP_091193983.1, WP_091193987.1, WP_091194353.1, WP_091196689.1, WP_091193979.1, WP_091197690.1

Subsystem: Histidine metabolism